# Protein translocation > chloroplast > thylakoid membrane Tat translocation system

Organism: Calamus simplicifolius
Source: MapMan bin assignment (PLAZA 5.0)

Protein translocation > chloroplast > thylakoid membrane Tat translocation system > component cpTatC (1):
CALSI_Maker00036627

Protein translocation > chloroplast > thylakoid membrane Tat translocation system > component Tha4 (3):
CALSI_Maker00010757, CALSI_Maker00042506, CALSI_Maker00017222

Identifier: 23.1.6
Parent bin: Protein translocation > chloroplast
Child terms with annotated genes: Protein translocation > chloroplast > thylakoid membrane Tat translocation system > component cpTatC (1); Protein translocation > chloroplast > thylakoid membrane Tat translocation system > component Tha4 (3)
